Oxidative phosphorylation in Trogon melanurus

Class: Energy metabolism. Proteins placed by automatic annotation (unreviewed entries).

Other members. Genes: Cox4i1 (TROMEL_R09346, A0A7L0DUI6), Cox6a1 (TROMEL_R07658, A0A7L0E7L2), Cox7c (TROMEL_R08500, A0A7L0E982), Cox7b (TROMEL_R11413, A0A7L0EB63), Cox5a (TROMEL_R13533, A0A7L0EES6), Cox6a2 (TROMEL_R08754, A0A7L0EW37)
